Lipoprotein biosynthesis (signal peptide cleavage) in Thermosulfurimonas dismutans

Class: Protein modification. Proteins placed by automatic annotation (unreviewed entries).

Other members. Genes: lspA (TDIS_0134, A0A179D6F5)
